Lysine biosynthesis - Corynebacterium falsenii
KEGG pathway cfn00300
Organism: Corynebacterium falsenii (Prokaryotes > Bacteria > Actinomycetota > Corynebacterium)
Derived from the reference map by orthology, which does not show that the pathway is active here.
Class: Metabolism > Amino acid metabolism

Lysine biosynthesis, succinyl-DAP pathway, aspartate => lysine (module M00016, complete in this genome)
1) L-Aspartate => 4-Phospho-L-aspartate. ATP + L-Aspartate <=> ADP + 4-Phospho-L-aspartate (R00480, EC 2.7.2.4). Catalysed by aspartate kinase: CFAL_11180.
2) 4-Phospho-L-aspartate => L-Aspartate 4-semialdehyde. L-Aspartate 4-semialdehyde + Orthophosphate + NADP+ <=> 4-Phospho-L-aspartate + NADPH + H+ (R02291, EC 1.2.1.11). Catalysed by aspartate-semialdehyde dehydrogenase: CFAL_11175.
3) L-Aspartate 4-semialdehyde => (2S,4S)-4-Hydroxy-2,3,4,5-tetrahydrodipicolinate. L-Aspartate 4-semialdehyde + Pyruvate <=> (2S,4S)-4-Hydroxy-2,3,4,5-tetrahydrodipicolinate + H2O (R10147, EC 4.3.3.7). Catalysed by 4-hydroxy-tetrahydrodipicolinate synthase: CFAL_06295.
4) (2S,4S)-4-Hydroxy-2,3,4,5-tetrahydrodipicolinate => 2,3,4,5-Tetrahydrodipicolinate. 2,3,4,5-Tetrahydrodipicolinate + NAD+ + H2O <=> (2S,4S)-4-Hydroxy-2,3,4,5-tetrahydrodipicolinate + NADH + H+ (R04198, EC 1.17.1.8). Catalysed by 4-hydroxy-tetrahydrodipicolinate reductase: CFAL_06305. Alternatively: 2,3,4,5-Tetrahydrodipicolinate + NADP+ + H2O <=> (2S,4S)-4-Hydroxy-2,3,4,5-tetrahydrodipicolinate + NADPH + H+ (R04199, EC 1.17.1.8). Catalysed by 4-hydroxy-tetrahydrodipicolinate reductase: CFAL_06305.
5) 2,3,4,5-Tetrahydrodipicolinate => N-Succinyl-2-L-amino-6-oxoheptanedioate. Succinyl-CoA + 2,3,4,5-Tetrahydrodipicolinate + H2O <=> CoA + N-Succinyl-2-L-amino-6-oxoheptanedioate (R04365, EC 2.3.1.117). Catalysed by 2,3,4,5-tetrahydropyridine-2,6-dicarboxylate N-succinyltransferase: CFAL_07640.
6) N-Succinyl-2-L-amino-6-oxoheptanedioate <=> N-Succinyl-LL-2,6-diaminoheptanedioate. N-Succinyl-LL-2,6-diaminoheptanedioate + 2-Oxoglutarate <=> N-Succinyl-2-L-amino-6-oxoheptanedioate + L-Glutamate (R04475, EC 2.6.1.17). Catalysed by acetylornithine/N-succinyldiaminopimelate aminotransferase: argD (CFAL_04840); N-succinyldiaminopimelate aminotransferase: CFAL_04120.
7) N-Succinyl-LL-2,6-diaminoheptanedioate => LL-2,6-Diaminoheptanedioate. N-Succinyl-LL-2,6-diaminoheptanedioate + H2O <=> Succinate + LL-2,6-Diaminoheptanedioate (R02734, EC 3.5.1.18). Catalysed by succinyl-diaminopimelate desuccinylase: CFAL_07630.
8) LL-2,6-Diaminoheptanedioate <=> meso-2,6-Diaminoheptanedioate (R02735, EC 5.1.1.7). Catalysed by diaminopimelate epimerase: CFAL_06190.
9) meso-2,6-Diaminoheptanedioate => L-Lysine. meso-2,6-Diaminoheptanedioate <=> L-Lysine + CO2 (R00451, EC 4.1.1.20). Catalysed by diaminopimelate decarboxylase: CFAL_00280, CFAL_07460.

Further reactions
  meso-2,6-Diaminoheptanedioate => UDP-N-acetylmuramoyl-L-alanyl-gamma-D-glutamyl-meso-2,6-diaminopimelate. ATP + UDP-N-acetylmuramoyl-L-alanyl-D-glutamate + meso-2,6-Diaminoheptanedioate <=> ADP + Orthophosphate + UDP-N-acetylmuramoyl-L-alanyl-gamma-D-glutamyl-meso-2,6-diaminopimelate (R02788, EC 6.3.2.13). Catalysed by UDP-N-acetylmuramoyl-L-alanyl-D-glutamate--2,6-diaminopimelate ligase: CFAL_04375.
  UDP-N-acetylmuramoyl-L-alanyl-gamma-D-glutamyl-meso-2,6-diaminopimelate => UDP-N-acetylmuramoyl-L-alanyl-D-glutamyl-6-carboxy-L-lysyl-D-alanyl-D-alanine. ATP + UDP-N-acetylmuramoyl-L-alanyl-gamma-D-glutamyl-meso-2,6-diaminopimelate + D-Alanyl-D-alanine <=> ADP + Orthophosphate + UDP-N-acetylmuramoyl-L-alanyl-D-glutamyl-6-carboxy-L-lysyl-D-alanyl-D-alanine (R04617, EC 6.3.2.10). Catalysed by UDP-N-acetylmuramoyl-tripeptide--D-alanyl-D-alanine ligase: CFAL_04380.
  L-Homoserine <=> L-Aspartate 4-semialdehyde. L-Homoserine + NAD+ <=> L-Aspartate 4-semialdehyde + NADH + H+ (R01773, EC 1.1.1.3). Catalysed by homoserine dehydrogenase: CFAL_07455.
  L-Homoserine <=> L-Aspartate 4-semialdehyde. L-Homoserine + NADP+ <=> L-Aspartate 4-semialdehyde + NADPH + H+ (R01775, EC 1.1.1.3). Catalysed by homoserine dehydrogenase: CFAL_07455.

Compounds on the reference map, across all species
Acetyl-CoA; 2-Oxoglutarate; L-Lysine; L-Aspartate; L-Homoserine; 2-Oxoadipate; L-Aspartate 4-semialdehyde; N6-(L-1,3-Dicarboxypropyl)-L-lysine; LL-2,6-Diaminoheptanedioate; meso-2,6-Diaminoheptanedioate; L-2-Aminoadipate; (R)-2-Hydroxybutane-1,2,4-tricarboxylate; 4-Phospho-L-aspartate; L-2-Amino-6-oxoheptanedioate; 2,3,4,5-Tetrahydrodipicolinate; (Z)-But-1-ene-1,2,4-tricarboxylate; L-2-Aminoadipate 6-semialdehyde; N6-Acetyl-LL-2,6-diaminoheptanedioate; N-Succinyl-LL-2,6-diaminoheptanedioate; N-Succinyl-2-L-amino-6-oxoheptanedioate; UDP-N-acetylmuramoyl-L-alanyl-gamma-D-glutamyl-meso-2,6-diaminopimelate; UDP-N-acetylmuramoyl-L-alanyl-D-glutamyl-6-carboxy-L-lysyl-D-alanyl-D-alanine; alpha-Aminoadipoyl-S-acyl enzyme; N-Acetyl-L-2-amino-6-oxopimelate; L-2-Aminoadipate adenylate; Homoisocitrate; L-Pyrrolysine; LysW-gamma-L-alpha-aminoadipate; LysW-gamma-L-alpha-aminoadipyl 6-phosphate; LysW-gamma-L-alpha-aminoadipate 6-semialdehyde; LysW-gamma-L-lysine; (2S,4S)-4-Hydroxy-2,3,4,5-tetrahydrodipicolinate; (2R,3R)-3-Methylornithine; (2R,3R)-3-Methylornithinyl-N6-lysine; (2R,3R)-3-Methylglutamyl-5-semialdehyde-N6-lysine

Modules complete in this genome
  Lysine biosynthesis, succinyl-DAP pathway, aspartate => lysine (M00016)

Related pathways
  Glycolysis / Gluconeogenesis; Citrate cycle (TCA cycle); Alanine, aspartate and glutamate metabolism; Glycine, serine and threonine metabolism; Lysine degradation; Peptidoglycan biosynthesis; Pyruvate metabolism
